Pyruvate fermentation to lactate in Lactococcus fujiensis JCM 16395

Class: Fermentation. Proteins placed by automatic annotation (unreviewed entries).

Sub-pathway: (S)-lactate from pyruvate
Step 1 of 1: L-lactate dehydrogenase (EC 1.1.1.27). Genes: ldh (RT41_GL001865, A0A2A5RK11), ldh (RT41_GL000800, A0A2A5RNT7)
  (S)-lactate + NAD(+) = pyruvate + NADH + H(+) [RHEA:23444]
